Transport, Inner Membrane in Legionella spiritensis Mt St Helens 9
Subsystem of EMBL GEMs Legionella spiritensis Mt St Helens 9, a genome-scale metabolic model of Legionella spiritensis Mt St Helens 9. It holds 94 reactions and 47 genes.
The model file names no subsystems; reactions are grouped by the subsystem or pathway that their identifiers have in BiGG, VMH, KEGG or MetaCyc, so a group may be only a fragment of its pathway.

1. 4-hydroxybenzoaldehyde transport in via proton symport  (periplasm)
   H+ [periplasm] + 4-Hydroxybenzaldehyde [periplasm] -> H+ [cytosol] + 4-Hydroxybenzaldehyde [cytosol]

2. Adenine transport via proton symport (reversible) (periplasm)
   Adenine [periplasm] + H+ [periplasm] <-> Adenine [cytosol] + H+ [cytosol]
   Genes: WP_058484009.1

3. 2-oxoglutarate reversible transport via symport (periplasm)
   2-Oxoglutarate [periplasm] + H+ [periplasm] <-> 2-Oxoglutarate [cytosol] + H+ [cytosol]
   Genes: WP_058483705.1

4. L-arabinose transport via proton symport (periplasm)
   L-Arabinose [periplasm] + H+ [periplasm] <-> L-Arabinose [cytosol] + H+ [cytosol]
   Genes: WP_082642793.1

5. L-arginine transport out via proton antiport (cytoplasm to periplasm)
   L-Arginine [cytosol] + H+ [periplasm] -> H+ [cytosol] + L-Arginine [periplasm]
   Genes: WP_058484766.1

6. Arsenite efflux via ATP hydrolysis (periplasm), EC 3.6.3.16
   Arsenite [cytosol] + ATP [cytosol] + H2O [cytosol] -> ADP [cytosol] + H+ [cytosol] + Phosphate [cytosol] + Arsenite [periplasm]

7. Arsenate reversible transport via symport (periplasm)
   H+ [periplasm] + Arsenate [periplasm] <-> Arsenate [cytosol] + H+ [cytosol]
   Genes: WP_058484774.1

8. L-aspartate transport in via proton symport (periplasm)
   L-Aspartate [periplasm] + H+ [periplasm] -> L-Aspartate [cytosol] + H+ [cytosol]
   Genes: WP_058483154.1

9. Butanol transport via proton symport (periplasm)
   H+ [periplasm] + Butanol [periplasm] <-> H+ [cytosol] + Butanol [cytosol]

10. Benzaldehyde transport in via proton symport (periplasm)
   H+ [periplasm] + Benzaldehyde [periplasm] -> H+ [cytosol] + Benzaldehyde [cytosol]

11. Calcium transport via ABC system (periplasm), EC 3.6.3.8
   ATP [cytosol] + H2O [cytosol] + Calcium [periplasm] -> ADP [cytosol] + Calcium [cytosol] + H+ [cytosol] + Phosphate [cytosol]
   Genes: WP_058484346.1

12. Cadmium (Cd+2) transport out via proton antiport (periplasm)
   Cadmium [cytosol] + H+ [periplasm] + Potassium [periplasm] -> H+ [cytosol] + Potassium [cytosol] + Cadmium [periplasm]
   Genes: (WP_010652852.1 and WP_010652854.1 and WP_058483199.1 and WP_058484041.1) or (WP_010652852.1 and WP_010652854.1 and WP_058483199.1 and WP_058484096.1) or (WP_058483194.1 and WP_058483974.1 and WP_058484041.1 and WP_082642822.1) or (WP_058483194.1 and WP_058483974.1 and WP_058484096.1 and WP_082642822.1)

13. CO2 transporter via diffusion (periplasm)
   CO2 [periplasm] <-> CO2 [cytosol]
   Genes: none (spontaneous)

14. Cobalt transport out via proton antiporter (periplasm)
   Co2+ [cytosol] + H+ [periplasm] + Potassium [periplasm] -> H+ [cytosol] + Potassium [cytosol] + Co2+ [periplasm]
   Genes: (WP_010652852.1 and WP_010652854.1 and WP_058483199.1 and WP_058484041.1) or (WP_010652852.1 and WP_010652854.1 and WP_058483199.1 and WP_058484096.1) or (WP_058483194.1 and WP_058483974.1 and WP_058484041.1 and WP_082642822.1) or (WP_058483194.1 and WP_058483974.1 and WP_058484096.1 and WP_082642822.1)

15. D-carnitine outward transport (H+ antiport)
   D-Carnitine [periplasm] + H+ [periplasm] <-> D-Carnitine [cytosol] + H+ [cytosol]
   Genes: WP_058483637.1 or WP_058484666.1

16. L-carnitine outward transport (H+ antiport)
   L-Carnitine [periplasm] + H+ [periplasm] <-> L-Carnitine [cytosol] + H+ [cytosol]
   Genes: WP_058483637.1 or WP_058484666.1

17. Copper transport via ABC system (periplasm), EC 3.6.3.4
   ATP [cytosol] + H2O [cytosol] + Cu2+ [periplasm] -> ADP [cytosol] + Cu2+ [cytosol] + H+ [cytosol] + Phosphate [cytosol]
   Genes: WP_058484093.1

18. D-alanine transport in via proton symport (periplasm)
   D-Alanine [periplasm] + H+ [periplasm] -> D-Alanine [cytosol] + H+ [cytosol]
   Genes: WP_058482042.1

19. Ethanol reversible transport via diffusion (periplasm)
   Ethanol [periplasm] <-> Ethanol [cytosol]
   Genes: none (spontaneous)

20. Fatty-acid--CoA ligase (isovalerate transport via vectoral Co-A coupling)
   ATP [cytosol] + Coenzyme A [cytosol] + H+ [periplasm] + 3-Methylbutanoic acid [periplasm] -> AMP [cytosol] + H+ [cytosol] + Diphosphate [cytosol] + Isovaleryl-CoA [cytosol]

21. Iron (III) transport via ABC system (GTP) (periplasm)
   GTP [cytosol] + H2O [cytosol] + Fe3+ [periplasm] -> Fe3+ [cytosol] + GDP [cytosol] + H+ [cytosol] + Phosphate [cytosol]
   Genes: WP_058482233.1

22. Enterochelin transport2 via ABC system periplasm
   ATP [cytosol] + Enterochelin [cytosol] + H2O [cytosol] -> ADP [cytosol] + H+ [cytosol] + Phosphate [cytosol] + Enterochelin [periplasm]
   Genes: WP_058484331.1

23. Sn-glycerol-3-phosphocholine transport via ABC system (periplasm)
   ATP [cytosol] + H2O [cytosol] + Sn-Glycero-3-phosphocholine [periplasm] -> ADP [cytosol] + Sn-Glycero-3-phosphocholine [cytosol] + H+ [cytosol] + Phosphate [cytosol]
   Genes: WP_058482898.1 and WP_058482899.1 and WP_058482900.1 and WP_058483824.1

24. Sn-glycerol-3-phosphoethanolamine transport via ABC system (periplasm)
   ATP [cytosol] + H2O [cytosol] + Sn-Glycero-3-phosphoethanolamine [periplasm] -> ADP [cytosol] + Sn-Glycero-3-phosphoethanolamine [cytosol] + H+ [cytosol] + Phosphate [cytosol]
   Genes: WP_058482898.1 and WP_058482899.1 and WP_058482900.1 and WP_058483824.1

25. Sn-glycerol-3-phosphoglycerol transport via ABC system (periplasm)
   ATP [cytosol] + H2O [cytosol] + Glycerophosphoglycerol [periplasm] -> ADP [cytosol] + Glycerophosphoglycerol [cytosol] + H+ [cytosol] + Phosphate [cytosol]
   Genes: WP_058482898.1 and WP_058482899.1 and WP_058482900.1 and WP_058483824.1

26. Sn-glycerol-3-phosphoethanolamine transport via ABC system (periplasm)
   ATP [cytosol] + H2O [cytosol] + Sn-Glycero-3-phospho-1-inositol [periplasm] -> ADP [cytosol] + Sn-Glycero-3-phospho-1-inositol [cytosol] + H+ [cytosol] + Phosphate [cytosol]
   Genes: WP_058482898.1 and WP_058482899.1 and WP_058482900.1 and WP_058483824.1

27. Sn-glycerol-3-phosphoserine transport via ABC system (periplasm)
   ATP [cytosol] + H2O [cytosol] + Glycerophosphoserine [periplasm] -> ADP [cytosol] + Glycerophosphoserine [cytosol] + H+ [cytosol] + Phosphate [cytosol]
   Genes: WP_058482898.1 and WP_058482899.1 and WP_058482900.1 and WP_058483824.1

28. D-galactose transport in via proton symport (periplasm)
   D-Galactose [periplasm] + H+ [periplasm] -> D-Galactose [cytosol] + H+ [cytosol]
   Genes: WP_082642793.1

29. D-glucose transport in via proton symport (periplasm)
   D-Glucose [periplasm] + H+ [periplasm] -> D-Glucose [cytosol] + H+ [cytosol]
   Genes: WP_082642793.1

30. 4-aminobutyrate/glutamate antiport (periplasm)
   4-Aminobutanoate [cytosol] + L-Glutamate [periplasm] <-> L-Glutamate [cytosol] + 4-Aminobutanoate [periplasm]
   Genes: WP_058482813.1

31. L-glutamate transport via proton symport, reversible (periplasm)
   L-Glutamate [periplasm] + H+ [periplasm] <-> L-Glutamate [cytosol] + H+ [cytosol]
   Genes: WP_058483154.1

32. Sn-Glycerol 2-phosphate transport via ABC system (periplasm)
   ATP [cytosol] + H2O [cytosol] + Glycerol 2-phosphate [periplasm] -> ADP [cytosol] + Glycerol 2-phosphate [cytosol] + H+ [cytosol] + Phosphate [cytosol]
   Genes: WP_058482898.1 and WP_058482899.1 and WP_058482900.1 and WP_058483824.1

33. Sn-Glycerol 3-phosphate transport via ABC system (periplasm), EC 3.6.3.20
   ATP [cytosol] + H2O [cytosol] + Glycerol 3-phosphate [periplasm] -> ADP [cytosol] + Glycerol 3-phosphate [cytosol] + H+ [cytosol] + Phosphate [cytosol]
   Genes: WP_058482898.1 and WP_058482899.1 and WP_058482900.1 and WP_058483824.1

34. D-glycerate transport via proton symport, reversible (periplasm)
   (R)-Glycerate [periplasm] + H+ [periplasm] <-> (R)-Glycerate [cytosol] + H+ [cytosol]
   Genes: WP_058482784.1 or WP_058483468.1 or WP_058483647.1

35. Glycerol transport via channel (periplasm)
   Glycerol [cytosol] <-> Glycerol [periplasm]
   Genes: none (spontaneous)

36. Glutathione export via ABC system (cytoplasm to periplasm)
   ATP [cytosol] + Reduced glutathione [cytosol] + H2O [cytosol] -> ADP [cytosol] + H+ [cytosol] + Phosphate [cytosol] + Reduced glutathione [periplasm]
   Genes: WP_058483350.1

37. Guanine transport in via proton symport (periplasm)
   Guanine [periplasm] + H+ [periplasm] -> Guanine [cytosol] + H+ [cytosol]
   Genes: WP_058484009.1

38. H2O transport via diffusion (periplasm)
   H2O [periplasm] <-> H2O [cytosol]
   Genes: none (spontaneous)

39. H2s transport (periplasm)
   Hydrogen sulfide [cytosol] -> Hydrogen sulfide [periplasm]
   Genes: none (spontaneous)

40. Hexanoate transport via proton symport, reversible (periplasm)
   H+ [periplasm] + Hexanoate (n-C6:0) [periplasm] <-> H+ [cytosol] + Hexanoate (n-C6:0) [cytosol]

41. Hypoxanthine transport in via proton symport (periplasm)
   H+ [periplasm] + Hypoxanthine [periplasm] -> H+ [cytosol] + Hypoxanthine [cytosol]
   Genes: WP_058484009.1

42. KDO(2)-lipid IV A transport via ABC system (periplasm)
   ATP [cytosol] + H2O [cytosol] + KDO(2)-lipid IV(A) [cytosol] -> ADP [cytosol] + H+ [cytosol] + Phosphate [cytosol] + KDO(2)-lipid IV(A) [periplasm]
   Genes: WP_058482477.1 or WP_058484561.1

43. Methanol reversible transport via diffusion (periplasm)
   Methanol [periplasm] <-> Methanol [cytosol]
   Genes: none (spontaneous)

44. Nickel transport out via antiport (periplasm)
   Nickel [cytosol] + H+ [periplasm] + Potassium [periplasm] -> H+ [cytosol] + Potassium [cytosol] + Nickel [periplasm]
   Genes: (WP_010652852.1 and WP_010652854.1 and WP_058483199.1 and WP_058484041.1) or (WP_010652852.1 and WP_010652854.1 and WP_058483199.1 and WP_058484096.1) or (WP_058483194.1 and WP_058483974.1 and WP_058484041.1 and WP_082642822.1) or (WP_058483194.1 and WP_058483974.1 and WP_058484096.1 and WP_082642822.1)

45. Oxalate:Formate antiporter (periplasm)
   Formate [cytosol] + Oxalate [periplasm] <-> Oxalate [cytosol] + Formate [periplasm]

46. Phosphatidate transport via ABC system (n-C12:0, periplasm)
   ATP [cytosol] + H2O [cytosol] + 1,2-didodecanoyl-sn-glycerol 3-phosphate [cytosol] -> ADP [cytosol] + H+ [cytosol] + Phosphate [cytosol] + 1,2-didodecanoyl-sn-glycerol 3-phosphate [periplasm]
   Genes: WP_058482477.1 or WP_058484561.1

47. Phosphatidate transport via ABC system (n-C14:0, periplasm)
   ATP [cytosol] + H2O [cytosol] + 1,2-ditetradecanoyl-sn-glycerol 3-phosphate [cytosol] -> ADP [cytosol] + H+ [cytosol] + Phosphate [cytosol] + 1,2-ditetradecanoyl-sn-glycerol 3-phosphate [periplasm]
   Genes: WP_058482477.1 or WP_058484561.1

48. Phosphatidate transport via ABC system (n-C14:1, periplasm)
   ATP [cytosol] + H2O [cytosol] + 1,2-ditetradec-7-enoyl-sn-glycerol 3-phosphate [cytosol] -> ADP [cytosol] + H+ [cytosol] + Phosphate [cytosol] + 1,2-ditetradec-7-enoyl-sn-glycerol 3-phosphate [periplasm]
   Genes: WP_058482477.1 or WP_058484561.1

49. Phosphatidate transport via ABC system (n-C16:0, periplasm)
   ATP [cytosol] + H2O [cytosol] + 1,2-dihexadecanoyl-sn-glycerol 3-phosphate [cytosol] -> ADP [cytosol] + H+ [cytosol] + Phosphate [cytosol] + 1,2-dihexadecanoyl-sn-glycerol 3-phosphate [periplasm]
   Genes: WP_058482477.1 or WP_058484561.1

50. Phosphatidate transport via ABC system (n-C16:1, periplasm)
   ATP [cytosol] + H2O [cytosol] + 1,2-dihexadec-9-enoyl-sn-glycerol 3-phosphate [cytosol] -> ADP [cytosol] + H+ [cytosol] + Phosphate [cytosol] + 1,2-dihexadec-9-enoyl-sn-glycerol 3-phosphate [periplasm]
   Genes: WP_058482477.1 or WP_058484561.1

51. Phosphatidate transport via ABC system (n-C18:0, periplasm)
   ATP [cytosol] + H2O [cytosol] + 1,2-dioctadecanoyl-sn-glycerol 3-phosphate [cytosol] -> ADP [cytosol] + H+ [cytosol] + Phosphate [cytosol] + 1,2-dioctadecanoyl-sn-glycerol 3-phosphate [periplasm]
   Genes: WP_058482477.1 or WP_058484561.1

52. Phosphatidate transport via ABC system (n-C18:1, periplasm)
   ATP [cytosol] + H2O [cytosol] + 1,2-dioctadec-11-enoyl-sn-glycerol 3-phosphate [cytosol] -> ADP [cytosol] + H+ [cytosol] + Phosphate [cytosol] + 1,2-dioctadec-11-enoyl-sn-glycerol 3-phosphate [periplasm]
   Genes: WP_058482477.1 or WP_058484561.1

53. Phosphatidylethanolamine transport via ABC system (n-C12:0, periplasm)
   ATP [cytosol] + H2O [cytosol] + Phosphatidylethanolamine (didodecanoyl, n-C12:0) [cytosol] -> ADP [cytosol] + H+ [cytosol] + Phosphate [cytosol] + Phosphatidylethanolamine (didodecanoyl, n-C12:0) [periplasm]
   Genes: WP_058482477.1 or WP_058484561.1

54. Phosphatidylethanolamine transport via ABC system (n-C14:0, periplasm)
   ATP [cytosol] + H2O [cytosol] + Phosphatidylethanolamine (ditetradecanoyl, n-C14:0) [cytosol] -> ADP [cytosol] + H+ [cytosol] + Phosphate [cytosol] + Phosphatidylethanolamine (ditetradecanoyl, n-C14:0) [periplasm]
   Genes: WP_058482477.1 or WP_058484561.1

55. Phosphatidylethanolamine transport via ABC system (n-C14:1, periplasm)
   ATP [cytosol] + H2O [cytosol] + Phosphatidylethanolamine (ditetradec-7-enoyl, n-C14:1) [cytosol] -> ADP [cytosol] + H+ [cytosol] + Phosphate [cytosol] + Phosphatidylethanolamine (ditetradec-7-enoyl, n-C14:1) [periplasm]
   Genes: WP_058482477.1 or WP_058484561.1

56. Phosphatidylethanolamine transport via ABC system (n-C16:0, periplasm)
   ATP [cytosol] + H2O [cytosol] + Phosphatidylethanolamine (dihexadecanoyl, n-C16:0) [cytosol] -> ADP [cytosol] + H+ [cytosol] + Phosphate [cytosol] + Phosphatidylethanolamine (dihexadecanoyl, n-C16:0) [periplasm]
   Genes: WP_058482477.1 or WP_058484561.1

57. Phosphatidylethanolamine transport via ABC system (n-C16:1, periplasm)
   ATP [cytosol] + H2O [cytosol] + Phosphatidylethanolamine (dihexadec-9enoyl, n-C16:1) [cytosol] -> ADP [cytosol] + H+ [cytosol] + Phosphate [cytosol] + Phosphatidylethanolamine (dihexadec-9enoyl, n-C16:1) [periplasm]
   Genes: WP_058482477.1 or WP_058484561.1

58. Phosphatidylethanolamine transport via ABC system (n-C18:0, periplasm)
   ATP [cytosol] + H2O [cytosol] + Phosphatidylethanolamine (dioctadecanoyl, n-C18:0) [cytosol] -> ADP [cytosol] + H+ [cytosol] + Phosphate [cytosol] + Phosphatidylethanolamine (dioctadecanoyl, n-C18:0) [periplasm]
   Genes: WP_058482477.1 or WP_058484561.1

59. Phosphatidylethanolamine transport via ABC system (n-C18:1, periplasm)
   ATP [cytosol] + H2O [cytosol] + Phosphatidylethanolamine (dioctadec-11-enoyl, n-C18:1) [cytosol] -> ADP [cytosol] + H+ [cytosol] + Phosphate [cytosol] + Phosphatidylethanolamine (dioctadec-11-enoyl, n-C18:1) [periplasm]
   Genes: WP_058482477.1 or WP_058484561.1

60. Phosphatidylglycerol transport via ABC system (n-C12:0, periplasm)
   ATP [cytosol] + H2O [cytosol] + Phosphatidylglycerol (didodecanoyl, n-C12:0) [cytosol] -> ADP [cytosol] + H+ [cytosol] + Phosphate [cytosol] + Phosphatidylglycerol (didodecanoyl, n-C12:0) [periplasm]
   Genes: WP_058482477.1 or WP_058484561.1

61. Phosphatidylglycerol transport via ABC system (n-C14:0, periplasm)
   ATP [cytosol] + H2O [cytosol] + Phosphatidylglycerol (ditetradecanoyl, n-C14:0) [cytosol] -> ADP [cytosol] + H+ [cytosol] + Phosphate [cytosol] + Phosphatidylglycerol (ditetradecanoyl, n-C14:0) [periplasm]
   Genes: WP_058482477.1 or WP_058484561.1

62. Phosphatidylglycerol transport via ABC system (n-C14:1, periplasm)
   ATP [cytosol] + H2O [cytosol] + Phosphatidylglycerol (ditetradec-7-enoyl, n-C14:1) [cytosol] -> ADP [cytosol] + H+ [cytosol] + Phosphate [cytosol] + Phosphatidylglycerol (ditetradec-7-enoyl, n-C14:1) [periplasm]
   Genes: WP_058482477.1 or WP_058484561.1

63. Phosphatidylglycerol transport via ABC system (n-C16:0, periplasm)
   ATP [cytosol] + H2O [cytosol] + Phosphatidylglycerol (dihexadecanoyl, n-C16:0) [cytosol] -> ADP [cytosol] + H+ [cytosol] + Phosphate [cytosol] + Phosphatidylglycerol (dihexadecanoyl, n-C16:0) [periplasm]
   Genes: WP_058482477.1 or WP_058484561.1

64. Phosphatidylglycerol transport via ABC system (n-C16:1, periplasm)
   ATP [cytosol] + H2O [cytosol] + Phosphatidylglycerol (dihexadec-9-enoyl, n-C16:1) [cytosol] -> ADP [cytosol] + H+ [cytosol] + Phosphate [cytosol] + Phosphatidylglycerol (dihexadec-9-enoyl, n-C16:1) [periplasm]
   Genes: WP_058482477.1 or WP_058484561.1

65. Phosphatidylglycerol transport via ABC system (n-C18:0, periplasm)
   ATP [cytosol] + H2O [cytosol] + Phosphatidylglycerol (dioctadecanoyl, n-C18:0) [cytosol] -> ADP [cytosol] + H+ [cytosol] + Phosphate [cytosol] + Phosphatidylglycerol (dioctadecanoyl, n-C18:0) [periplasm]
   Genes: WP_058482477.1 or WP_058484561.1

66. Phosphatidylglycerol transport via ABC system (n-C18:1, periplasm)
   ATP [cytosol] + H2O [cytosol] + Phosphatidylglycerol (dioctadec-11-enoyl, n-C18:1) [cytosol] -> ADP [cytosol] + H+ [cytosol] + Phosphate [cytosol] + Phosphatidylglycerol (dioctadec-11-enoyl, n-C18:1) [periplasm]
   Genes: WP_058482477.1 or WP_058484561.1

67. Phosphatidylglycerophosphate transport via ABC system (n-C12:0, periplasm)
   ATP [cytosol] + H2O [cytosol] + Phosphatidylglycerophosphate (didodecanoyl, n-C12:0) [cytosol] -> ADP [cytosol] + H+ [cytosol] + Phosphate [cytosol] + Phosphatidylglycerophosphate (didodecanoyl, n-C12:0) [periplasm]
   Genes: WP_058482477.1 or WP_058484561.1

68. Phosphatidylglycerophosphate transport via ABC system (n-C14:0, periplasm)
   ATP [cytosol] + H2O [cytosol] + Phosphatidylglycerophosphate (ditetradecanoyl, n-C14:0) [cytosol] -> ADP [cytosol] + H+ [cytosol] + Phosphate [cytosol] + Phosphatidylglycerophosphate (ditetradecanoyl, n-C14:0) [periplasm]
   Genes: WP_058482477.1 or WP_058484561.1

69. Phosphatidylglycerophosphate transport via ABC system (n-C14:1, periplasm)
   ATP [cytosol] + H2O [cytosol] + Phosphatidylglycerophosphate (ditetradec-7-enoyl, n-C14:1) [cytosol] -> ADP [cytosol] + H+ [cytosol] + Phosphate [cytosol] + Phosphatidylglycerophosphate (ditetradec-7-enoyl, n-C14:1) [periplasm]
   Genes: WP_058482477.1 or WP_058484561.1

70. Phosphatidylglycerophosphate transport via ABC system (n-C16:0, periplasm)
   ATP [cytosol] + H2O [cytosol] + Phosphatidylglycerophosphate (dihexadecanoyl, n-C16:0) [cytosol] -> ADP [cytosol] + H+ [cytosol] + Phosphate [cytosol] + Phosphatidylglycerophosphate (dihexadecanoyl, n-C16:0) [periplasm]
   Genes: WP_058482477.1 or WP_058484561.1

71. Phosphatidylglycerophosphate transport via ABC system (n-C16:1, periplasm)
   ATP [cytosol] + H2O [cytosol] + Phosphatidylglycerophosphate (dihexadec-9-enoyl, n-C16:1) [cytosol] -> ADP [cytosol] + H+ [cytosol] + Phosphate [cytosol] + Phosphatidylglycerophosphate (dihexadec-9-enoyl, n-C16:1) [periplasm]
   Genes: WP_058482477.1 or WP_058484561.1

72. Phosphatidylglycerophosphate transport via ABC system (n-C18:0, periplasm)
   ATP [cytosol] + H2O [cytosol] + Phosphatidylglycerophosphate (dioctadecanoyl, n-C18:0) [cytosol] -> ADP [cytosol] + H+ [cytosol] + Phosphate [cytosol] + Phosphatidylglycerophosphate (dioctadecanoyl, n-C18:0) [periplasm]
   Genes: WP_058482477.1 or WP_058484561.1

73. Phosphatidylglycerophosphate transport via ABC system (n-C18:1, periplasm)
   ATP [cytosol] + H2O [cytosol] + Phosphatidylglycerophosphate (dioctadec-11-enoyl, n-C18:1) [cytosol] -> ADP [cytosol] + H+ [cytosol] + Phosphate [cytosol] + Phosphatidylglycerophosphate (dioctadec-11-enoyl, n-C18:1) [periplasm]
   Genes: WP_058482477.1 or WP_058484561.1

74. L-phenylalanine reversible transport via proton symport (periplasm)
   H+ [periplasm] + L-Phenylalanine [periplasm] <-> H+ [cytosol] + L-Phenylalanine [cytosol]
   Genes: WP_058482103.1

75. Na+/Propionate symporter (periplasm)
   Sodium [periplasm] + Propionate (n-C3:0) [periplasm] -> Sodium [cytosol] + Propionate (n-C3:0) [cytosol]
   Genes: WP_058482968.1

76. L-Prolinylglycine (Pro-Gly) transport via ABC system (periplasm)
   ATP [cytosol] + H2O [cytosol] + L-Prolinylglycine [periplasm] -> ADP [cytosol] + H+ [cytosol] + Phosphate [cytosol] + L-Prolinylglycine [cytosol]

77. L-proline reversible transport via proton symport (periplasm)
   H+ [periplasm] + L-Proline [periplasm] <-> H+ [cytosol] + L-Proline [cytosol]
   Genes: WP_058483637.1 or WP_058484666.1

78. Na+/Proline-L symporter (periplasm)
   Sodium [periplasm] + L-Proline [periplasm] -> Sodium [cytosol] + L-Proline [cytosol]
   Genes: WP_058482968.1

79. Putrescine transport via ABC system (periplasm), EC 3.6.3.31
   ATP [cytosol] + H2O [cytosol] + Putrescine [periplasm] -> ADP [cytosol] + H+ [cytosol] + Phosphate [cytosol] + Putrescine [cytosol]
   Genes: WP_058482499.1 and WP_058482500.1 and WP_058482501.1 and WP_058482594.1

80. Salmochelin S4 transport via ABC system periplasm
   ATP [cytosol] + H2O [cytosol] + Salmochelin-S4 [cytosol] -> ADP [cytosol] + H+ [cytosol] + Phosphate [cytosol] + Salmochelin-S4 [periplasm]
   Genes: WP_058484331.1

81. L-serine reversible transport via proton symport (periplasm)
   H+ [periplasm] + L-Serine [periplasm] <-> H+ [cytosol] + L-Serine [cytosol]
   Genes: WP_058484017.1

82. Taurine transport via ABC system (periplasm), EC 3.6.3.36
   ATP [cytosol] + H2O [cytosol] + Taurine [periplasm] -> ADP [cytosol] + H+ [cytosol] + Phosphate [cytosol] + Taurine [cytosol]

83. L-tyrosine reversible transport via proton symport (periplasm)
   H+ [periplasm] + L-Tyrosine [periplasm] <-> H+ [cytosol] + L-Tyrosine [cytosol]
   Genes: WP_058482103.1 or WP_058482709.1

84. Zinc transport out via antiport (periplasm)
   Zinc [cytosol] + H+ [periplasm] + Potassium [periplasm] -> H+ [cytosol] + Potassium [cytosol] + Zinc [periplasm]
   Genes: (WP_010652852.1 and WP_010652854.1 and WP_058483199.1 and WP_058484041.1) or (WP_010652852.1 and WP_010652854.1 and WP_058483199.1 and WP_058484096.1) or (WP_058483194.1 and WP_058483974.1 and WP_058484041.1 and WP_082642822.1) or (WP_058483194.1 and WP_058483974.1 and WP_058484096.1 and WP_082642822.1)

85. D-arabinose transport via proton symport (periplasm)
   H+ [periplasm] + D Arabinose [periplasm] -> H+ [cytosol] + D Arabinose [cytosol]
   Genes: WP_058482130.1 or WP_082642793.1

86. D-arabinose transport via proton antiport (periplasm)
   H+ [periplasm] + D Arabinose [cytosol] -> H+ [cytosol] + D Arabinose [periplasm]
   Genes: WP_058484816.1

87. Iron (II) transport via ABC system (GTP) (periplasm)
   GTP [cytosol] + H2O [cytosol] + Fe2+ [periplasm] -> Fe2+ [cytosol] + GDP [cytosol] + H+ [cytosol] + Phosphate [cytosol]
   Genes: WP_058482233.1

88. Iron(II) transport out via antiport (periplasm)
   Fe2+ [cytosol] + H+ [periplasm] + Potassium [periplasm] -> H+ [cytosol] + Potassium [cytosol] + Fe2+ [periplasm]
   Genes: (WP_010652852.1 and WP_010652854.1 and WP_058483199.1 and WP_058484041.1) or (WP_010652852.1 and WP_010652854.1 and WP_058483199.1 and WP_058484096.1) or (WP_058483194.1 and WP_058483974.1 and WP_058484041.1 and WP_082642822.1) or (WP_058483194.1 and WP_058483974.1 and WP_058484096.1 and WP_082642822.1)

89. Indole transport via proton symport, irreversible (periplasm)
   H+ [cytosol] + Indole [cytosol] -> H+ [periplasm] + Indole [periplasm]
   Genes: WP_082642821.1 or WP_082642835.1 or (WP_058484238.1 and WP_082642821.1) or (WP_058484238.1 and WP_058484614.1 and WP_082642821.1)

90. Indole transport via proton symport, reversible (periplasm)
   H+ [periplasm] + Indole [periplasm] <-> H+ [cytosol] + Indole [cytosol]

91. L-lysine transport in via proton symport (periplasm)
   H+ [periplasm] + L-Lysine [periplasm] -> H+ [cytosol] + L-Lysine [cytosol]
   Genes: WP_058484260.1

92. L-lysine transport out via proton antiport (cytoplasm to periplasm)
   L-Lysine [cytosol] + H+ [periplasm] -> H+ [cytosol] + L-Lysine [periplasm]
   Genes: WP_058484766.1

93. Spermidine transport via ABC system (periplasm), EC 3.6.3.31
   ATP [cytosol] + H2O [cytosol] + Spermidine [periplasm] -> ADP [cytosol] + H+ [cytosol] + Phosphate [cytosol] + Spermidine [cytosol]
   Genes: WP_058482499.1 and WP_058482500.1 and WP_058482501.1 and WP_058482594.1

94. Spermidine transport out via proton antiport (periplasm)
   Spermidine [cytosol] + H+ [periplasm] -> H+ [cytosol] + Spermidine [periplasm]